Organism: Carica papaya
Source: MapMan bin assignment (PLAZA 5.0)

Genes assigned to this bin (1):
- Cpa.g.sc58.44

MapMan bin: RNA processing > organelle machinery > pre-mRNA splicing > plastidial RNA splicing > splicing factor (CFM3)
Identifier: 16.11.4.1.3
Parent bin: RNA processing > organelle machinery > pre-mRNA splicing > plastidial RNA splicing
